# Bostr.7867s0626 targets

Organism: Boechera stricta
Source: PlantRegMap
Method: promoter motif matches that lie in conserved elements or pass the FunTFBS conservation filter

Targets with a functional binding site (FunTFBS) (532):
Bostr.1460s0194 Bostr.25219s0515 Bostr.26833s0005 Bostr.29514s0002 Bostr.7365s0031 Bostr.0556s0314 Bostr.7867s0828 Bostr.20129s0160 Bostr.29344s0006 Bostr.0556s0791 Bostr.2902s0075 Bostr.13404s0039 Bostr.0568s0254 Bostr.7305s0022 Bostr.7867s0787 Bostr.0556s0414 Bostr.26527s0108 Bostr.22252s0131 Bostr.26527s0277 Bostr.25993s0234 Bostr.26833s0153 Bostr.25993s0233 Bostr.3288s0083 Bostr.7867s1299 Bostr.23794s0487
Bostr.2570s0095 Bostr.26833s0872 Bostr.25542s0160 Bostr.0568s0144 Bostr.9345s0015 Bostr.10199s0128 Bostr.20903s0166 Bostr.19424s0688 Bostr.10273s0293 Bostr.26675s0004 Bostr.26527s0060 Bostr.22252s0178 Bostr.19424s0957 Bostr.0568s0551 Bostr.10273s0459 Bostr.0556s0498 Bostr.18351s0382 Bostr.22157s0027 Bostr.7128s0278 Bostr.0568s0270 Bostr.27895s0152 Bostr.0568s0141 Bostr.7867s0667 Bostr.26527s0097 Bostr.23794s0201
Bostr.10689s0056 Bostr.22252s0357 Bostr.1774s0016 Bostr.27991s0003 Bostr.12659s0010 Bostr.30275s0322 Bostr.20055s0096 Bostr.13671s0370 Bostr.12659s0001 Bostr.7867s1406 Bostr.22252s0189 Bostr.13671s0456 Bostr.25219s0509 Bostr.26833s0263 Bostr.19424s0139 Bostr.19424s0973 Bostr.7867s0973 Bostr.13671s0052 Bostr.20332s0005 Bostr.7128s0003 Bostr.12302s0164 Bostr.18473s0075 Bostr.8819s0099 Bostr.12659s0373 Bostr.13158s0282
Bostr.15697s0374 Bostr.26675s0035 Bostr.19046s0035 Bostr.10040s0212 Bostr.13158s0216 Bostr.25993s0444 Bostr.19424s0255 Bostr.7128s0477 Bostr.15697s0382 Bostr.7128s0574 Bostr.26833s0260 Bostr.20129s0495 Bostr.18473s0195 Bostr.3359s0030 Bostr.7128s0451 Bostr.29505s0024 Bostr.26833s0891 Bostr.22495s0006 Bostr.0568s0526 Bostr.3359s0164 Bostr.19424s0969 Bostr.6251s0161 Bostr.10273s0424 Bostr.22252s0310 Bostr.7867s0956
Bostr.26833s0697 Bostr.25219s0514 Bostr.5763s0053 Bostr.19427s0015 Bostr.25993s0289 Bostr.19424s0718 Bostr.26833s0650 Bostr.20055s0038 Bostr.22252s0109 Bostr.7867s0941 Bostr.10273s0360 Bostr.26959s0320 Bostr.7128s0552 Bostr.18473s0114 Bostr.3640s0040 Bostr.15697s0175 Bostr.29827s0082 Bostr.10273s0171 Bostr.26675s0415 Bostr.1460s0029 Bostr.7128s0463 Bostr.11774s0005 Bostr.0556s0415 Bostr.23794s0239 Bostr.26675s0042
Bostr.20129s0015 Bostr.1460s0047 Bostr.27991s0076 Bostr.10058s0037 Bostr.9081s0005 Bostr.10273s0152 Bostr.0697s0071 Bostr.25993s0298 Bostr.3288s0073 Bostr.25993s0443 Bostr.12659s0287 Bostr.20129s0152 Bostr.23794s0733 Bostr.0568s0154 Bostr.3751s0020 Bostr.19424s0954 Bostr.7128s0606 Bostr.19424s0776 Bostr.7867s0981 Bostr.18351s0269 Bostr.7867s0653 Bostr.13671s0387 Bostr.6758s0084 Bostr.3288s0184 Bostr.18351s0437
Bostr.0697s0082 Bostr.13158s0350 Bostr.15697s0028 Bostr.28243s0014 Bostr.26689s0001 Bostr.7903s0081 Bostr.19424s0186 Bostr.10040s0213 Bostr.25219s0336 Bostr.19424s0717 Bostr.30275s0300 Bostr.19424s0788 Bostr.3640s0003 Bostr.3877s0035 Bostr.2983s0048 Bostr.6864s0031 Bostr.26833s0428 Bostr.26833s0338 Bostr.25993s0064 Bostr.7867s1272 Bostr.12302s0141 Bostr.15774s0051 Bostr.2570s0238 Bostr.29044s0061 Bostr.0556s0448
Bostr.20910s0012 Bostr.26833s0446 Bostr.19424s0905 Bostr.9638s0033 Bostr.26833s0059 Bostr.19424s0424 Bostr.5022s0005 Bostr.0568s0297 Bostr.7867s1084 Bostr.23794s0206 Bostr.26675s0177 Bostr.2128s0132 Bostr.19424s0537 Bostr.19424s1116 Bostr.25219s0337 Bostr.12302s0102 Bostr.25219s0319 Bostr.24399s0014 Bostr.20903s0106 Bostr.27991s0160 Bostr.3751s0006 Bostr.7867s0715 Bostr.15697s0179 Bostr.13404s0004 Bostr.30275s0007
Bostr.10273s0077 Bostr.6864s0128 Bostr.7903s0164 Bostr.7867s0449 Bostr.30275s0351 Bostr.26833s0649 Bostr.7128s0219 Bostr.26833s0427 Bostr.25219s0269 Bostr.7128s0508 Bostr.26326s0073 Bostr.18473s0194 Bostr.6864s0229 Bostr.2199s0015 Bostr.15774s0126 Bostr.26675s0409 Bostr.5022s0108 Bostr.25993s0372 Bostr.2570s0188 Bostr.25219s0511 Bostr.12659s0020 Bostr.6864s0249 Bostr.0568s0496 Bostr.23794s0352 Bostr.3148s0139
Bostr.7867s0792 Bostr.2983s0150 Bostr.18351s0073 Bostr.12659s0374 Bostr.13129s0472 Bostr.30275s0321 Bostr.20055s0103 Bostr.20903s0009 Bostr.22252s0041 Bostr.18351s0276 Bostr.13129s0215 Bostr.20129s0195 Bostr.7128s0015 Bostr.25542s0007 Bostr.0697s0069 Bostr.9928s0002 Bostr.13671s0368 Bostr.25993s0102 Bostr.24513s0132 Bostr.0556s0327 Bostr.25993s0548 Bostr.7305s0023 Bostr.18351s0179 Bostr.10273s0431 Bostr.24513s0020
Bostr.13208s0045 Bostr.7867s0418 Bostr.7128s0450 Bostr.7867s1108 Bostr.23794s0476 Bostr.6864s0048 Bostr.18473s0385 Bostr.15697s0341 Bostr.0124s0048 Bostr.0556s0585 Bostr.22252s0259 Bostr.26675s0122 Bostr.6251s0051 Bostr.5325s0128 Bostr.2902s0257 Bostr.19424s0906 Bostr.25993s0154 Bostr.13129s0269 Bostr.26675s0212 Bostr.23794s0734 Bostr.0568s0171 Bostr.5325s0111 Bostr.19424s0991 Bostr.24561s0001 Bostr.0597s0049
Bostr.12645s0039 Bostr.25463s0247 Bostr.6864s0115 Bostr.0556s0328 Bostr.27991s0013 Bostr.13158s0241 Bostr.25219s0303 Bostr.23794s0353 Bostr.10040s0299 Bostr.13129s0372 Bostr.22252s0328 Bostr.26527s0336 Bostr.29827s0268 Bostr.2570s0268 Bostr.26527s0109 Bostr.0568s0576 Bostr.18473s0206 Bostr.6251s0002 Bostr.25993s0371 Bostr.25993s0506 Bostr.7867s0800 Bostr.20129s0536 Bostr.0597s0103 Bostr.0124s0172 Bostr.6251s0095
Bostr.26833s0141 Bostr.26527s0299 Bostr.2392s0058 Bostr.23794s0531 Bostr.10040s0233 Bostr.17775s0029 Bostr.15697s0254 Bostr.6864s0018 Bostr.15697s0229 Bostr.2570s0245 Bostr.24513s0224 Bostr.3288s0138 Bostr.13671s0457 Bostr.22157s0106 Bostr.26326s0175 Bostr.25463s0149 Bostr.18473s0348 Bostr.23794s0218 Bostr.20129s0538 Bostr.10199s0077 Bostr.1460s0056 Bostr.7867s0859 Bostr.3640s0015 Bostr.24513s0213 Bostr.13671s0212
Bostr.7867s1527 Bostr.7867s0029 Bostr.25219s0510 Bostr.7128s0024 Bostr.13129s0343 Bostr.6864s0138 Bostr.0556s0313 Bostr.2570s0147 Bostr.12722s0036 Bostr.25219s0134 Bostr.2128s0056 Bostr.26527s0345 Bostr.30275s0162 Bostr.22252s0096 Bostr.15654s0062 Bostr.19424s1010 Bostr.20129s0296 Bostr.5022s0057 Bostr.13175s0035 Bostr.3148s0043 Bostr.0556s0127 Bostr.29827s0054 Bostr.7128s0607 Bostr.13129s0375 Bostr.0556s0792
Bostr.30275s0086 Bostr.23794s0075 Bostr.0568s0265 Bostr.6758s0075 Bostr.23794s0167 Bostr.5763s0031 Bostr.2128s0123 Bostr.15774s0167 Bostr.24513s0031 Bostr.11793s0103 Bostr.2570s0184 Bostr.1460s0031 Bostr.7903s0132 Bostr.15774s0166 Bostr.13129s0374 Bostr.15697s0451 Bostr.26675s0233 Bostr.13158s0161 Bostr.20903s0101 Bostr.3288s0039 Bostr.26675s0318 Bostr.19424s0311 Bostr.18351s0034 Bostr.22252s0348 Bostr.25542s0200
Bostr.26833s0058 Bostr.26833s0974 Bostr.2570s0201 Bostr.0697s0062 Bostr.26527s0263 Bostr.25219s0117 Bostr.5022s0058 Bostr.2902s0336 Bostr.26833s0713 Bostr.2570s0258 Bostr.3359s0115 Bostr.20903s0041 Bostr.6251s0144 Bostr.22252s0040 Bostr.5325s0043 Bostr.10040s0205 Bostr.19424s1088 Bostr.27895s0151 Bostr.24513s0214 Bostr.7867s0927 Bostr.2902s0043 Bostr.6864s0047 Bostr.7128s0016 Bostr.25219s0276 Bostr.19424s1011
Bostr.7867s1202 Bostr.6251s0003 Bostr.24513s0179 Bostr.25219s0413 Bostr.0597s0176 Bostr.13129s0154 Bostr.13129s0109 Bostr.7128s0218 Bostr.7867s0232 Bostr.3359s0095 Bostr.30275s0215 Bostr.2618s0027 Bostr.26833s0015 Bostr.30057s0045 Bostr.25219s0226 Bostr.12659s0219 Bostr.6251s0103 Bostr.3148s0124 Bostr.7128s0025 Bostr.3640s0056 Bostr.20129s0191 Bostr.19424s0725 Bostr.10273s0462 Bostr.25993s0243 Bostr.2902s0137
Bostr.29044s0019 Bostr.7128s0440 Bostr.20903s0010 Bostr.19424s0990 Bostr.0568s0024 Bostr.12645s0001 Bostr.5022s0036 Bostr.9345s0008 Bostr.29827s0274 Bostr.22157s0009 Bostr.7867s1260 Bostr.2618s0041 Bostr.10064s0045 Bostr.12659s0125 Bostr.27895s0155 Bostr.3359s0096 Bostr.26833s0498 Bostr.1040s0058 Bostr.29223s0047 Bostr.22252s0321 Bostr.0597s0015 Bostr.22252s0198 Bostr.7867s1259 Bostr.25463s0156 Bostr.6758s0024
Bostr.4824s0046 Bostr.26527s0302 Bostr.26833s0262 Bostr.25542s0003 Bostr.30275s0214 Bostr.19424s0907 Bostr.20129s0534 Bostr.24513s0083 Bostr.13129s0148 Bostr.20129s0052 Bostr.6864s0184 Bostr.13129s0172 Bostr.0556s0091 Bostr.3640s0093 Bostr.3359s0165 Bostr.6251s0038 Bostr.7867s1581 Bostr.7867s0974 Bostr.5325s0095 Bostr.15774s0039 Bostr.19424s0659 Bostr.13129s0425 Bostr.7867s0470 Bostr.5022s0107 Bostr.7867s1261
Bostr.24513s0180 Bostr.19424s0200 Bostr.7200s0143 Bostr.13083s0066 Bostr.0597s0111 Bostr.19424s0134 Bostr.0556s0523 Bostr.15697s0218 Bostr.7128s0277 Bostr.22252s0095 Bostr.20505s0099 Bostr.7867s0891 Bostr.26675s0124 Bostr.2392s0060 Bostr.13129s0448 Bostr.10689s0064 Bostr.26527s0045 Bostr.0697s0054 Bostr.20129s0001 Bostr.10199s0086 Bostr.7867s1351 Bostr.9345s0057 Bostr.20129s0541 Bostr.22252s0329 Bostr.17584s0010
Bostr.13129s0146 Bostr.26527s0296 Bostr.7867s0799 Bostr.2392s0019 Bostr.21942s0016 Bostr.26833s0951 Bostr.10273s0400 Bostr.25219s0115 Bostr.11568s0048 Bostr.26959s0137 Bostr.7867s1283 Bostr.13208s0005 Bostr.3148s0011 Bostr.13129s0173 Bostr.28625s0006 Bostr.13129s0050 Bostr.13158s0217 Bostr.25219s0245 Bostr.30275s0440 Bostr.0568s0182 Bostr.19424s0494 Bostr.19424s1077 Bostr.19424s1076 Bostr.29827s0051 Bostr.18473s0270
Bostr.2902s0007 Bostr.26833s0406 Bostr.26833s0720 Bostr.20129s0535 Bostr.10689s0037 Bostr.25463s0354 Bostr.7867s0457

Targets with a motif in a conserved element (1090):
Bostr.7903s0131, Bostr.20505s0107, Bostr.13129s0041, Bostr.7867s0199, Bostr.23794s0170, Bostr.19424s0345, Bostr.7867s1171, Bostr.13158s0353, Bostr.22252s0279, Bostr.12659s0295, Bostr.23794s0115, Bostr.19424s0360, Bostr.30275s0239, Bostr.11793s0037, Bostr.25463s0225, Bostr.13129s0100, Bostr.13671s0108, Bostr.26833s0677, Bostr.0124s0174, Bostr.7867s0500, Bostr.25993s0174, Bostr.10273s0248, Bostr.7128s0353, Bostr.22252s0080, Bostr.7128s0634,
Bostr.27895s0074, Bostr.13671s0278, Bostr.19424s1120, Bostr.20129s0175, Bostr.24513s0056, Bostr.0568s0105, Bostr.7867s0451, Bostr.2902s0162, Bostr.7867s0532, Bostr.14881s0010, Bostr.23794s0502, Bostr.26675s0172, Bostr.18473s0109, Bostr.5763s0019, Bostr.25219s0287, Bostr.23794s0613, Bostr.18351s0422, Bostr.2618s0044, Bostr.11793s0127, Bostr.19424s0037, Bostr.7867s0099, Bostr.27991s0128, Bostr.7867s0513, Bostr.20505s0070, Bostr.26833s0465,
Bostr.29223s0195, Bostr.7867s1200, Bostr.3288s0058, Bostr.19424s0629, Bostr.15774s0140, Bostr.13129s0127, Bostr.30275s0337, Bostr.19424s0184, Bostr.25219s0262, Bostr.7867s0652, Bostr.26833s0741, Bostr.25219s0310, Bostr.23794s0303, Bostr.16335s0016, Bostr.6758s0017, Bostr.15774s0279, Bostr.0697s0021, Bostr.25219s0556, Bostr.25463s0081, Bostr.23794s0608, Bostr.7867s1509, Bostr.0597s0100, Bostr.7903s0005, Bostr.15774s0280, Bostr.24513s0054,
Bostr.6864s0275, Bostr.25219s0468, Bostr.20903s0143, Bostr.2570s0028, Bostr.19424s1002, Bostr.30275s0335, Bostr.7903s0070, Bostr.20129s0230, Bostr.2021s0119, Bostr.19424s0851, Bostr.3288s0082, Bostr.18351s0311, Bostr.15697s0070, Bostr.7128s0081, Bostr.7867s1296, Bostr.3148s0270, Bostr.7867s0010, Bostr.20505s0075, Bostr.13671s0446, Bostr.3288s0034, Bostr.26959s0232, Bostr.26527s0285, Bostr.18473s0168, Bostr.2983s0170, Bostr.26833s0142,
Bostr.26527s0391, Bostr.25993s0538, Bostr.2902s0372, Bostr.3288s0175, Bostr.0556s0626, Bostr.26527s0319, Bostr.20910s0009, Bostr.13208s0046, Bostr.7128s0021, Bostr.1460s0069, Bostr.26833s0033, Bostr.7867s1407, Bostr.12659s0397, Bostr.8819s0058, Bostr.30057s0039, Bostr.7365s0057, Bostr.2902s0364, Bostr.26833s0373, Bostr.0556s0101, Bostr.18473s0305, Bostr.20129s0524, Bostr.20129s0044, Bostr.7867s1251, Bostr.18351s0423, Bostr.7867s1427,
Bostr.2983s0121, Bostr.24513s0138, Bostr.3148s0267, Bostr.23794s0266, Bostr.18473s0101, Bostr.18473s0104, Bostr.7128s0648, Bostr.13175s0021, Bostr.2902s0191, Bostr.0568s0260, Bostr.19424s1091, Bostr.10689s0129, Bostr.2570s0206, Bostr.20903s0062, Bostr.25219s0090, Bostr.19424s0820, Bostr.27991s0136, Bostr.22252s0298, Bostr.25219s0040, Bostr.7128s0287, Bostr.7128s0252, Bostr.13129s0161, Bostr.2570s0036, Bostr.13129s0497, Bostr.29223s0123,
Bostr.18473s0259, Bostr.26527s0085, Bostr.26833s0304, Bostr.7128s0512, Bostr.26527s0182, Bostr.2199s0002, Bostr.5763s0014, Bostr.6864s0006, Bostr.10040s0050, Bostr.23794s0157, Bostr.19424s0917, Bostr.3359s0020, Bostr.18473s0257, Bostr.7903s0044, Bostr.1460s0021, Bostr.29044s0110, Bostr.13175s0033, Bostr.6864s0222, Bostr.25219s0031, Bostr.3640s0067, Bostr.18473s0362, Bostr.22252s0248, Bostr.10273s0013, Bostr.11793s0060, Bostr.25570s0009,
Bostr.20129s0390, Bostr.28625s0295, Bostr.7128s0217, Bostr.6864s0234, Bostr.29223s0145, Bostr.0568s0322, Bostr.7128s0135, Bostr.7867s0926, Bostr.25993s0318, Bostr.19424s0399, Bostr.2128s0166, Bostr.7867s0320, Bostr.26833s0952, Bostr.26833s0526, Bostr.2392s0041, Bostr.5325s0141, Bostr.29223s0101, Bostr.3359s0135, Bostr.19424s0361, Bostr.25993s0437, Bostr.20903s0103, Bostr.18473s0166, Bostr.12659s0006, Bostr.26833s0553, Bostr.10689s0130,
Bostr.0568s0280, Bostr.6864s0191, Bostr.2570s0280, Bostr.0556s0161, Bostr.3288s0201, Bostr.18351s0401, Bostr.15774s0114, Bostr.6251s0162, Bostr.7867s0037, Bostr.7365s0055, Bostr.22252s0060, Bostr.7867s1343, Bostr.30275s0302, Bostr.25219s0395, Bostr.20129s0453, Bostr.7867s0499, Bostr.1460s0192, Bostr.3359s0038, Bostr.0568s0521, Bostr.25375s0016, Bostr.7128s0484, Bostr.7128s0346, Bostr.10273s0071, Bostr.23997s0023, Bostr.22252s0107,
Bostr.7128s0376, Bostr.12302s0098, Bostr.6251s0057, Bostr.6864s0225, Bostr.26833s0612, Bostr.0697s0133, Bostr.6251s0107, Bostr.25219s0120, Bostr.19046s0043, Bostr.26959s0173, Bostr.27895s0041, Bostr.22252s0058, Bostr.29223s0133, Bostr.18473s0089, Bostr.9638s0049, Bostr.7867s1317, Bostr.25219s0002, Bostr.7867s0634, Bostr.26675s0400, Bostr.20129s0136, Bostr.30275s0262, Bostr.25463s0214, Bostr.22252s0302, Bostr.1460s0135, Bostr.15697s0450,
Bostr.18473s0090, Bostr.12659s0274, Bostr.30275s0291, Bostr.29827s0253, Bostr.7867s0040, Bostr.26675s0315, Bostr.19424s0908, Bostr.11793s0043, Bostr.5022s0034, Bostr.3640s0100, Bostr.23794s0577, Bostr.6251s0071, Bostr.13175s0014, Bostr.26959s0005, Bostr.30275s0480, Bostr.18351s0249, Bostr.18473s0008, Bostr.26833s0190, Bostr.13671s0258, Bostr.0124s0014, Bostr.20505s0175, Bostr.7867s0707, Bostr.7200s0191, Bostr.24513s0156, Bostr.13175s0029,
Bostr.12302s0129, Bostr.22252s0119, Bostr.7867s1617, Bostr.0568s0323, Bostr.7128s0550, Bostr.25993s0388, Bostr.7867s0844, Bostr.13129s0250, Bostr.0556s0008, Bostr.7867s0365, Bostr.15697s0455, Bostr.3640s0055, Bostr.7867s1135, Bostr.5325s0096, Bostr.23794s0856, Bostr.2570s0310, Bostr.23794s0526, Bostr.14419s0061, Bostr.7128s0285, Bostr.28625s0146, Bostr.7128s0362, Bostr.25463s0271, Bostr.19046s0026, Bostr.26833s0191, Bostr.15697s0115,
Bostr.13158s0073, Bostr.7128s0409, Bostr.7867s0620, Bostr.20129s0341, Bostr.26326s0106, Bostr.0568s0183, Bostr.28243s0060, Bostr.1460s0061, Bostr.26527s0162, Bostr.19046s0044, Bostr.0568s0541, Bostr.23794s0260, Bostr.25993s0224, Bostr.18351s0074, Bostr.0568s0338, Bostr.26527s0080, Bostr.25993s0095, Bostr.10273s0100, Bostr.2902s0086, Bostr.13129s0403, Bostr.10064s0047, Bostr.2902s0160, Bostr.10689s0061, Bostr.22252s0112, Bostr.3288s0036,
Bostr.7867s0164, Bostr.5763s0080, Bostr.26959s0006, Bostr.3288s0090, Bostr.0568s0124, Bostr.13158s0140, Bostr.0597s0125, Bostr.14419s0069, Bostr.7867s1070, Bostr.5763s0067, Bostr.10689s0008, Bostr.12659s0190, Bostr.26326s0093, Bostr.23794s0597, Bostr.30275s0470, Bostr.13129s0483, Bostr.28625s0108, Bostr.7867s0976, Bostr.15697s0072, Bostr.10273s0476, Bostr.12659s0202, Bostr.15774s0223, Bostr.13129s0509, Bostr.0556s0114, Bostr.12659s0284,
Bostr.23794s0387, Bostr.13158s0313, Bostr.28625s0215, Bostr.0568s0190, Bostr.0568s0168, Bostr.0568s0531, Bostr.2128s0087, Bostr.10040s0029, Bostr.25993s0293, Bostr.12659s0029, Bostr.19424s0363, Bostr.0556s0331, Bostr.15697s0057, Bostr.10273s0343, Bostr.2021s0123, Bostr.10199s0138, Bostr.3288s0025, Bostr.19424s1013, Bostr.26675s0132, Bostr.12659s0276, Bostr.0556s0139, Bostr.7128s0499, Bostr.19424s0842, Bostr.30275s0349, Bostr.18351s0254,
Bostr.6251s0130, Bostr.9345s0010, Bostr.29827s0122, Bostr.10199s0078, Bostr.26527s0012, Bostr.7867s0763, Bostr.19424s0902, Bostr.5022s0044, Bostr.7867s1225, Bostr.7128s0108, Bostr.27991s0026, Bostr.2570s0173, Bostr.0556s0119, Bostr.21554s0008, Bostr.12659s0083, Bostr.10273s0245, Bostr.28625s0231, Bostr.9345s0049, Bostr.23794s0803, Bostr.25993s0060, Bostr.12659s0385, Bostr.3877s0058, Bostr.7128s0104, Bostr.29827s0064, Bostr.6864s0232,
Bostr.26833s0361, Bostr.7867s0619, Bostr.6251s0174, Bostr.20903s0065, Bostr.30275s0240, Bostr.13158s0118, Bostr.7867s0405, Bostr.18351s0429, Bostr.20129s0345, Bostr.8169s0017, Bostr.7867s1423, Bostr.15697s0199, Bostr.2570s0123, Bostr.23997s0007, Bostr.3359s0133, Bostr.14419s0068, Bostr.13129s0255, Bostr.29044s0055, Bostr.7867s0883, Bostr.4824s0071, Bostr.9638s0085, Bostr.12302s0048, Bostr.6864s0186, Bostr.25463s0266, Bostr.22252s0173,
Bostr.3288s0053, Bostr.13671s0001, Bostr.2570s0212, Bostr.10040s0179, Bostr.26833s0154, Bostr.3053s0018, Bostr.0568s0147, Bostr.2128s0004, Bostr.25542s0051, Bostr.10040s0241, Bostr.15697s0068, Bostr.26527s0392, Bostr.13129s0346, Bostr.2128s0171, Bostr.27895s0144, Bostr.10040s0104, Bostr.22252s0108, Bostr.3288s0214, Bostr.28243s0011, Bostr.1460s0072, Bostr.18351s0379, Bostr.23794s0713, Bostr.13158s0096, Bostr.0556s0182, Bostr.13158s0354,
Bostr.19424s0796, Bostr.0556s0078, Bostr.6864s0218, Bostr.7128s0446, Bostr.26527s0205, Bostr.15697s0216, Bostr.13129s0404, Bostr.25993s0551, Bostr.15774s0256, Bostr.25542s0191, Bostr.10273s0163, Bostr.12659s0100, Bostr.2902s0233, Bostr.26833s0551, Bostr.18351s0027, Bostr.7867s0148, Bostr.10040s0013, Bostr.13671s0050, Bostr.13129s0410, Bostr.18351s0127, Bostr.20129s0445, Bostr.13129s0062, Bostr.7867s1141, Bostr.19424s0545, Bostr.7305s0070,
Bostr.26833s0737, Bostr.7867s1421, Bostr.2570s0164, Bostr.22685s0008, Bostr.28625s0217, Bostr.11793s0061, Bostr.0556s0450, Bostr.7128s0661, Bostr.7867s1076, Bostr.23794s0367, Bostr.14419s0062, Bostr.22252s0134, Bostr.10273s0023, Bostr.4824s0045, Bostr.18351s0257, Bostr.18351s0430, Bostr.0568s0239, Bostr.7128s0635, Bostr.2570s0033, Bostr.10064s0046, Bostr.22252s0274, Bostr.25542s0123, Bostr.26675s0154, Bostr.19424s0903, Bostr.7867s0754,
Bostr.25993s0181, Bostr.25219s0113, Bostr.23794s0474, Bostr.25993s0076, Bostr.25542s0161, Bostr.20505s0094, Bostr.26675s0217, Bostr.7867s0478, Bostr.14881s0001, Bostr.7128s0595, Bostr.18473s0046, Bostr.5022s0151, Bostr.22157s0083, Bostr.3359s0042, Bostr.7305s0083, Bostr.2983s0172, Bostr.7867s1209, Bostr.10273s0148, Bostr.7867s1139, Bostr.15697s0174, Bostr.10273s0207, Bostr.2902s0366, Bostr.3288s0089, Bostr.27895s0169, Bostr.28625s0188,
Bostr.30275s0471, Bostr.0556s0730, Bostr.0597s0164, Bostr.15774s0059, Bostr.20903s0005, Bostr.7305s0021, Bostr.19424s0848, Bostr.7867s0930, Bostr.2199s0012, Bostr.26833s0435, Bostr.19424s1001, Bostr.3359s0134, Bostr.29223s0041, Bostr.13175s0054, Bostr.18351s0439, Bostr.20129s0086, Bostr.20129s0395, Bostr.10199s0140, Bostr.23794s0011, Bostr.25542s0122, Bostr.3148s0023, Bostr.0597s0077, Bostr.26833s0658, Bostr.5763s0055, Bostr.29223s0112,
Bostr.2902s0218, Bostr.18351s0282, Bostr.2983s0181, Bostr.20968s0003, Bostr.12302s0159, Bostr.26959s0011, Bostr.7867s0312, Bostr.0556s0317, Bostr.0597s0175, Bostr.18351s0188, Bostr.0556s0718, Bostr.23794s0430, Bostr.28625s0178, Bostr.15697s0423, Bostr.29223s0136, Bostr.0597s0075, Bostr.19424s0228, Bostr.29827s0221, Bostr.7867s0004, Bostr.15697s0160, Bostr.20505s0105, Bostr.23794s0058, Bostr.0556s0118, Bostr.7867s0253, Bostr.5763s0013,
Bostr.25993s0608, Bostr.13175s0015, Bostr.0597s0122, Bostr.2902s0266, Bostr.12659s0028, Bostr.5325s0124, Bostr.28625s0065, Bostr.26833s0473, Bostr.11793s0030, Bostr.0556s0268, Bostr.26833s0399, Bostr.29827s0210, Bostr.27991s0078, Bostr.30275s0416, Bostr.12659s0265, Bostr.26675s0037, Bostr.4825s0007, Bostr.2128s0084, Bostr.23794s0568, Bostr.7867s1597, Bostr.2902s0367, Bostr.23794s0731, Bostr.19424s0926, Bostr.0556s0066, Bostr.26959s0008,
Bostr.7128s0612, Bostr.7128s0153, Bostr.18473s0319, Bostr.0124s0179, Bostr.28625s0179, Bostr.20903s0168, Bostr.25993s0242, Bostr.13671s0173, Bostr.9345s0065, Bostr.26833s0712, Bostr.7128s0428, Bostr.20505s0056, Bostr.7867s1393, Bostr.25542s0005, Bostr.19424s0778, Bostr.13129s0419, Bostr.26833s0046, Bostr.26527s0429, Bostr.29827s0245, Bostr.10273s0216, Bostr.7903s0009, Bostr.15774s0203, Bostr.15697s0366, Bostr.13208s0047, Bostr.25463s0212,
Bostr.25463s0161, Bostr.2902s0220, Bostr.23794s0241, Bostr.0556s0609, Bostr.26675s0436, Bostr.7867s0326, Bostr.2021s0132, Bostr.7128s0611, Bostr.15860s0005, Bostr.25219s0311, Bostr.0124s0059, Bostr.18473s0031, Bostr.0568s0149, Bostr.7867s0975, Bostr.25542s0018, Bostr.25993s0274, Bostr.0568s0051, Bostr.20129s0120, Bostr.20055s0049, Bostr.10064s0075, Bostr.25542s0100, Bostr.2570s0101, Bostr.7867s1294, Bostr.26326s0104, Bostr.19424s0705,
Bostr.28625s0075, Bostr.3877s0034, Bostr.18473s0032, Bostr.7200s0045, Bostr.25219s0069, Bostr.30275s0104, Bostr.26833s0587, Bostr.25993s0337, Bostr.20505s0028, Bostr.23794s0319, Bostr.7867s0708, Bostr.13208s0039, Bostr.26833s0902, Bostr.23794s0100, Bostr.0568s0263, Bostr.15697s0200, Bostr.19424s1131, Bostr.13175s0100, Bostr.13671s0048, Bostr.13671s0394, Bostr.8819s0147, Bostr.25993s0254, Bostr.20129s0355, Bostr.22157s0008, Bostr.3148s0125,
Bostr.20903s0053, Bostr.26527s0359, Bostr.7867s0390, Bostr.20129s0057, Bostr.4824s0062, Bostr.20910s0015, Bostr.15697s0345, Bostr.3288s0183, Bostr.10040s0012, Bostr.7128s0258, Bostr.22252s0169, Bostr.22252s0081, Bostr.12722s0030, Bostr.25542s0166, Bostr.23794s0162, Bostr.1460s0113, Bostr.26527s0363, Bostr.13129s0042, Bostr.28625s0002, Bostr.0556s0342, Bostr.26959s0081, Bostr.23794s0102, Bostr.22252s0168, Bostr.19424s0108, Bostr.13671s0203,
Bostr.19424s0109, Bostr.10273s0215, Bostr.27991s0189, Bostr.27895s0170, Bostr.6864s0011, Bostr.0124s0181, Bostr.13158s0297, Bostr.0556s0258, Bostr.7867s1237, Bostr.4824s0069, Bostr.29344s0001, Bostr.26833s0607, Bostr.19424s0982, Bostr.0556s0478, Bostr.29044s0040, Bostr.28625s0076, Bostr.7128s0240, Bostr.19424s0567, Bostr.15774s0253, Bostr.25993s0024, Bostr.6251s0045, Bostr.26527s0353, Bostr.2570s0067, Bostr.26675s0281, Bostr.25463s0239,
Bostr.0556s0017, Bostr.15774s0245, Bostr.22252s0290, Bostr.2902s0104, Bostr.7200s0046, Bostr.0556s0705, Bostr.7128s0507, Bostr.14881s0003, Bostr.13671s0071, Bostr.7200s0095, Bostr.25219s0256, Bostr.12659s0212, Bostr.7128s0184, Bostr.0597s0171, Bostr.18473s0151, Bostr.0697s0010, Bostr.2983s0185, Bostr.0568s0501, Bostr.10199s0118, Bostr.25993s0366, Bostr.0568s0139, Bostr.22252s0110, Bostr.0124s0138, Bostr.6769s0006, Bostr.13129s0377,
Bostr.3148s0269, Bostr.20055s0040, Bostr.2618s0006, Bostr.13158s0359, Bostr.19424s0120, Bostr.22252s0104, Bostr.3148s0035, Bostr.0556s0733, Bostr.20129s0346, Bostr.18473s0007, Bostr.30275s0165, Bostr.0556s0587, Bostr.29044s0101, Bostr.18473s0150, Bostr.13129s0363, Bostr.23794s0085, Bostr.25219s0544, Bostr.20129s0266, Bostr.22252s0103, Bostr.19046s0068, Bostr.1460s0008, Bostr.20055s0075, Bostr.13158s0182, Bostr.18351s0359, Bostr.7128s0282,
Bostr.3640s0005, Bostr.0556s0617, Bostr.12302s0004, Bostr.22252s0342, Bostr.1774s0017, Bostr.7128s0130, Bostr.24399s0036, Bostr.7867s0949, Bostr.29223s0102, Bostr.0568s0464, Bostr.2983s0184, Bostr.25463s0281, Bostr.0124s0038, Bostr.0568s0509, Bostr.0597s0114, Bostr.10064s0011, Bostr.15697s0183, Bostr.13158s0319, Bostr.2618s0043, Bostr.25993s0515, Bostr.19424s0113, Bostr.20129s0209, Bostr.26833s0236, Bostr.25219s0394, Bostr.26959s0404,
Bostr.23794s0226, Bostr.22252s0284, Bostr.2570s0311, Bostr.15697s0227, Bostr.3640s0006, Bostr.12659s0094, Bostr.6251s0101, Bostr.24513s0112, Bostr.20903s0008, Bostr.13129s0418, Bostr.7867s0512, Bostr.26833s0243, Bostr.7867s1389, Bostr.7128s0406, Bostr.25993s0367, Bostr.11793s0036, Bostr.23997s0022, Bostr.13158s0095, Bostr.2392s0048, Bostr.23794s0607, Bostr.18473s0047, Bostr.5022s0010, Bostr.13129s0369, Bostr.1460s0164, Bostr.20129s0233,
Bostr.12659s0249, Bostr.1460s0153, Bostr.19427s0023, Bostr.25542s0036, Bostr.1460s0009, Bostr.13129s0155, Bostr.25993s0230, Bostr.26527s0442, Bostr.20505s0080, Bostr.19424s0806, Bostr.0568s0262, Bostr.29827s0105, Bostr.25542s0236, Bostr.6864s0036, Bostr.30275s0147, Bostr.20505s0042, Bostr.7903s0034, Bostr.2647s0002, Bostr.12722s0002, Bostr.13129s0405, Bostr.7128s0284, Bostr.25219s0422, Bostr.19424s0740, Bostr.28625s0190, Bostr.22252s0281,
Bostr.18351s0255, Bostr.24513s0061, Bostr.19424s0670, Bostr.28625s0153, Bostr.15697s0236, Bostr.25219s0487, Bostr.6864s0158, Bostr.2902s0112, Bostr.14419s0066, Bostr.19046s0084, Bostr.15697s0085, Bostr.0124s0173, Bostr.11793s0032, Bostr.29827s0293, Bostr.19424s0582, Bostr.29223s0017, Bostr.15697s0424, Bostr.7903s0069, Bostr.2902s0181, Bostr.9638s0115, Bostr.18473s0180, Bostr.7867s0794, Bostr.13175s0034, Bostr.26326s0063, Bostr.26833s0174,
Bostr.13671s0208, Bostr.20055s0039, Bostr.10273s0173, Bostr.25993s0403, Bostr.0568s0267, Bostr.13671s0408, Bostr.5325s0145, Bostr.2021s0102, Bostr.13671s0257, Bostr.19424s0174, Bostr.26833s0525, Bostr.12302s0027, Bostr.26833s0105, Bostr.27895s0125, Bostr.15697s0398, Bostr.15654s0046, Bostr.12659s0312, Bostr.12659s0034, Bostr.25219s0527, Bostr.12659s0002, Bostr.25219s0388, Bostr.21942s0014, Bostr.1460s0094, Bostr.29827s0001, Bostr.26833s0088,
Bostr.10273s0073, Bostr.8819s0178, Bostr.8169s0029, Bostr.6758s0079, Bostr.15697s0107, Bostr.25219s0265, Bostr.7867s0439, Bostr.7867s1403, Bostr.25993s0223, Bostr.25993s0321, Bostr.13671s0174, Bostr.19424s0111, Bostr.9017s0012, Bostr.29827s0058, Bostr.24513s0188, Bostr.19424s0927, Bostr.10689s0042, Bostr.1460s0070, Bostr.19424s0598, Bostr.26833s0736, Bostr.26527s0086, Bostr.28625s0293, Bostr.7867s0346, Bostr.20505s0126, Bostr.0556s0115,
Bostr.0597s0043, Bostr.19424s0526, Bostr.26092s0002, Bostr.10689s0119, Bostr.13158s0289, Bostr.23794s0399, Bostr.25993s0275, Bostr.2570s0213, Bostr.7867s1174, Bostr.7867s0654, Bostr.6864s0079, Bostr.28794s0002, Bostr.23794s0072, Bostr.29514s0047, Bostr.29044s0111, Bostr.13175s0016, Bostr.28625s0233, Bostr.26527s0136, Bostr.13671s0148, Bostr.28625s0020, Bostr.9638s0008, Bostr.7305s0003, Bostr.12659s0021, Bostr.23794s0857, Bostr.2128s0127,
Bostr.14547s0016, Bostr.2570s0159, Bostr.30275s0119, Bostr.2983s0223, Bostr.0556s0067, Bostr.9345s0012, Bostr.13671s0149, Bostr.2128s0169, Bostr.0568s0333, Bostr.26833s0353, Bostr.13158s0060, Bostr.24513s0121, Bostr.0899s0002, Bostr.20129s0158, Bostr.10040s0059, Bostr.30275s0127, Bostr.7128s0074, Bostr.0568s0383, Bostr.4824s0055, Bostr.7867s0834, Bostr.0568s0473, Bostr.7128s0138, Bostr.0568s0068, Bostr.7867s0717, Bostr.23794s0259,
Bostr.26833s0434, Bostr.26959s0383, Bostr.5325s0122, Bostr.26833s0833, Bostr.0124s0013, Bostr.30275s0290, Bostr.15654s0041, Bostr.13208s0030, Bostr.26092s0001, Bostr.18351s0333, Bostr.19424s0451, Bostr.0556s0399, Bostr.16335s0040, Bostr.2902s0144, Bostr.25219s0414, Bostr.0568s0274, Bostr.18351s0012, Bostr.26527s0471, Bostr.12659s0014, Bostr.26675s0162, Bostr.22252s0251, Bostr.26527s0141, Bostr.13083s0047, Bostr.26833s0753, Bostr.19424s0687,
Bostr.10040s0196, Bostr.26527s0243, Bostr.24513s0128, Bostr.3148s0086, Bostr.7903s0159, Bostr.7305s0087, Bostr.4824s0041, Bostr.12659s0348, Bostr.18351s0331, Bostr.13404s0056, Bostr.23794s0086, Bostr.26833s0072, Bostr.2902s0196, Bostr.0568s0015, Bostr.29827s0055, Bostr.30275s0022, Bostr.19424s0808, Bostr.30275s0195, Bostr.25542s0047, Bostr.13129s0414, Bostr.19424s1099, Bostr.26833s0180, Bostr.1022s0001, Bostr.13175s0031, Bostr.13129s0055,
Bostr.25542s0035, Bostr.0556s0451, Bostr.25219s0555, Bostr.25219s0545, Bostr.22252s0193, Bostr.19424s0677, Bostr.27991s0219, Bostr.6758s0076, Bostr.10689s0078, Bostr.19424s0743, Bostr.22252s0278, Bostr.13671s0075, Bostr.7867s0833, Bostr.19424s1102, Bostr.2902s0028, Bostr.28625s0292, Bostr.7867s1342, Bostr.23794s0064, Bostr.2902s0107, Bostr.23794s0784, Bostr.20903s0070, Bostr.15774s0347, Bostr.7867s0830, Bostr.26833s0777, Bostr.7867s0657,
Bostr.23794s0225, Bostr.7867s1278, Bostr.13175s0002, Bostr.18351s0431, Bostr.10040s0121, Bostr.7867s1348, Bostr.13671s0291, Bostr.7867s1409, Bostr.25463s0055, Bostr.26675s0444, Bostr.0568s0382, Bostr.7128s0159, Bostr.18351s0324, Bostr.26833s0680, Bostr.7903s0035, Bostr.28625s0149, Bostr.2128s0011, Bostr.0556s0106, Bostr.19424s0450, Bostr.26959s0147, Bostr.23794s0599, Bostr.25993s0087, Bostr.6864s0012, Bostr.26833s0123, Bostr.13671s0465,
Bostr.0568s0513, Bostr.26675s0333, Bostr.3148s0166, Bostr.13083s0023, Bostr.5022s0159, Bostr.23794s0598, Bostr.24513s0217, Bostr.2570s0241, Bostr.19424s0081, Bostr.6251s0120, Bostr.26959s0231, Bostr.13129s0362, Bostr.22252s0206, Bostr.6251s0062, Bostr.13218s0001
